Organism: Pseudoroseicyclus aestuarii. Proteins placed by automatic annotation (unreviewed entries).

Sub-pathway: L-histidine from 5-phospho-alpha-D-ribose 1-diphosphate
Step 1 of 9: ATP phosphoribosyltransferase (EC 2.4.2.17). Genes: DFP88_101257 (A0A318SYT0)
  1-(5-phospho-beta-D-ribosyl)-ATP + diphosphate = 5-phospho-alpha-D-ribose 1-diphosphate + ATP [RHEA:18473]
Step 2 of 9: phosphoribosyl-ATP diphosphatase (EC 3.6.1.31). Genes: hisE (DFP88_104108, A0A318SNE3)
  1-(5-phospho-beta-D-ribosyl)-ATP + H2O = 1-(5-phospho-beta-D-ribosyl)-5'-AMP + diphosphate + H(+) [RHEA:22828]
Step 3 of 9: phosphoribosyl-AMP cyclohydrolase (EC 3.5.4.19); phosphoribosyl-ATP diphosphatase (EC 3.6.1.31). Genes: hisI (DFP88_101876, A0A318T0P4)
  1-(5-phospho-beta-D-ribosyl)-5'-AMP + H2O = 1-(5-phospho-beta-D-ribosyl)-5-[(5-phospho-beta-D-ribosylamino)methylideneamino]imidazole-4-carboxamide [RHEA:20049]
  1-(5-phospho-beta-D-ribosyl)-ATP + H2O = 1-(5-phospho-beta-D-ribosyl)-5'-AMP + diphosphate + H(+) [RHEA:22828]
Step 4 of 9: 1-(5-phosphoribosyl)-5-[(5-phosphoribosylamino)methylideneamino]imidazole-4-carboxamide isomerase (EC 5.3.1.16). Genes: hisA (DFP88_101334, A0A318SWB9)
  1-(5-phospho-beta-D-ribosyl)-5-[(5-phospho-beta-D-ribosylamino)methylideneamino]imidazole-4-carboxamide = 5-[(5-phospho-1-deoxy-D-ribulos-1-ylimino)methylamino]-1-(5-phospho-beta-D-ribosyl)imidazole-4-carboxamide [RHEA:15469]
Step 5 of 9: imidazole glycerol-phosphate synthase (EC 4.3.2.10). Genes: hisF (DFP88_104107, A0A318SNG1)
  5-[(5-phospho-1-deoxy-D-ribulos-1-ylimino)methylamino]-1-(5-phospho-beta-D-ribosyl)imidazole-4-carboxamide + L-glutamine = D-erythro-1-(imidazol-4-yl)glycerol 3-phosphate + 5-amino-1-(5-phospho-beta-D-ribosyl)imidazole-4-carboxamide + L-glutamate + H(+) [RHEA:24793]
Step 5 of 9: imidazole glycerol-phosphate synthase (EC 4.3.2.10); glutaminase (EC 3.5.1.2). Genes: hisH (DFP88_101336, A0A318T105)
  5-[(5-phospho-1-deoxy-D-ribulos-1-ylimino)methylamino]-1-(5-phospho-beta-D-ribosyl)imidazole-4-carboxamide + L-glutamine = D-erythro-1-(imidazol-4-yl)glycerol 3-phosphate + 5-amino-1-(5-phospho-beta-D-ribosyl)imidazole-4-carboxamide + L-glutamate + H(+) [RHEA:24793]
  L-glutamine + H2O = L-glutamate + NH4(+) [RHEA:15889]
Step 6 of 9: imidazoleglycerol-phosphate dehydratase (EC 4.2.1.19). Genes: hisB (DFP88_101337, A0A318TBF9)
  D-erythro-1-(imidazol-4-yl)glycerol 3-phosphate = 3-(imidazol-4-yl)-2-oxopropyl phosphate + H2O [RHEA:11040]
Step 7 of 9: histidinol-phosphate transaminase (EC 2.6.1.9). Genes: hisC (DFP88_104162, A0A318SNZ6)
  L-histidinol phosphate + 2-oxoglutarate = 3-(imidazol-4-yl)-2-oxopropyl phosphate + L-glutamate [RHEA:23744]
Step 9 of 9: histidinol dehydrogenase (EC 1.1.1.23). Genes: hisD (DFP88_104253, A0A318SPC5)
  L-histidinol + 2 NAD(+) + H2O = L-histidine + 2 NADH + 3 H(+) [RHEA:20641]

Pathway: L-histidine biosynthesis (amino-acid biosynthesis) in Pseudoroseicyclus aestuarii.
